UMP biosynthesis via de novo pathway in Pseudonocardia broussonetiae

Class: Pyrimidine metabolism. Proteins placed by automatic annotation (unreviewed entries).

Sub-pathway: (S)-dihydroorotate from bicarbonate
Step 1 of 3: carbamoyl-phosphate synthase (glutamine-hydrolyzing) (EC 6.3.5.5); glutaminase (EC 3.5.1.2). Genes: carA (HOP40_23950, A0A6M6JPG2)
  hydrogencarbonate + L-glutamine + 2 ATP + H2O = carbamoyl phosphate + L-glutamate + 2 ADP + phosphate + 2 H(+) [RHEA:18633]
  L-glutamine + H2O = L-glutamate + NH4(+) [RHEA:15889]
Step 1 of 3: carbamoyl-phosphate synthase (glutamine-hydrolyzing) (EC 6.3.5.5); carbamoyl-phosphate synthase (ammonia) (EC 6.3.4.16). Genes: carB (HOP40_23955, A0A6M6JMM6)
  hydrogencarbonate + L-glutamine + 2 ATP + H2O = carbamoyl phosphate + L-glutamate + 2 ADP + phosphate + 2 H(+) [RHEA:18633]
  hydrogencarbonate + NH4(+) + 2 ATP = carbamoyl phosphate + 2 ADP + phosphate + 2 H(+) [RHEA:18029]
Step 2 of 3: aspartate carbamoyltransferase (EC 2.1.3.2). Genes: pyrB (HOP40_23940, A0A6M6JMZ8)
  carbamoyl phosphate + L-aspartate = N-carbamoyl-L-aspartate + phosphate + H(+) [RHEA:20013]
Step 3 of 3: dihydroorotase (EC 3.5.2.3). Genes: pyrC (HOP40_23945, A0A6M6JQ95)
  (S)-dihydroorotate + H2O = N-carbamoyl-L-aspartate + H(+) [RHEA:24296]

Sub-pathway: UMP from orotate
Step 1 of 2: orotate phosphoribosyltransferase (EC 2.4.2.10). Genes: pyrE (HOP40_08990, A0A6M6JD92)
  orotidine 5'-phosphate + diphosphate = orotate + 5-phospho-alpha-D-ribose 1-diphosphate [RHEA:10380]
Step 2 of 2: orotidine-5'-phosphate decarboxylase (EC 4.1.1.23). Genes: pyrF (HOP40_23960, A0A6M6JJY0)
  orotidine 5'-phosphate + H(+) = UMP + CO2 [RHEA:11596]

Not placed at a step:
Other members. Genes: HOP40_24105 (A0A6M6JNE3)
